Pathway: Alanine, aspartate and glutamate metabolism - Marinobacter psychrophilus
KEGG pathway mpq00250
Organism: Marinobacter psychrophilus (Prokaryotes > Bacteria > other Gammaproteobacteria > Marinobacter)
Projected from a reference pathway through KEGG orthologs, so not all of it need apply to this organism.
Class: Metabolism > Amino acid metabolism

GABA (gamma-Aminobutyrate) shunt (module M00027, complete in this genome)
Step 1: L-Glutamate => 4-Aminobutanoate. L-Glutamate <=> 4-Aminobutanoate + CO2 (R00261, EC 4.1.1.15). Catalysed by glutamate decarboxylase: ABA45_16805.
Step 2: 4-Aminobutanoate <=> Succinate semialdehyde. 4-Aminobutanoate + 2-Oxoglutarate <=> Succinate semialdehyde + L-Glutamate (R01648, EC 2.6.1.19). Catalysed by 4-aminobutyrate aminotransferase / (S)-3-amino-2-methylpropionate transaminase / 5-aminovalerate transaminase: ABA45_00035, ABA45_01835.
Step 3: Succinate semialdehyde => Succinate. Succinate semialdehyde + NAD+ + H2O <=> Succinate + NADH + H+ (R00713, EC 1.2.1.16). Catalysed by succinate-semialdehyde dehydrogenase / glutarate-semialdehyde dehydrogenase: gabD (ABA45_01495), ABA45_01750, gabD (ABA45_01840), ABA45_04715, gabD (ABA45_10590), ABA45_17010. Alternatively: Succinate semialdehyde + NADP+ + H2O <=> Succinate + NADPH + H+ (R00714, EC 1.2.1.16, 1.2.1.79). Catalysed by succinate-semialdehyde dehydrogenase / glutarate-semialdehyde dehydrogenase: gabD, ABA45_01750, ABA45_04715, ABA45_17010.

Further reactions
* L-Glutamate <=> Ammonia + 2-Oxoglutarate. L-Glutamate + NAD+ + H2O <=> 2-Oxoglutarate + Ammonia + NADH + H+ (R00243, EC 1.4.1.2). Catalysed by glutamate dehydrogenase: ABA45_05415.
* L-Glutamate <=> Ammonia + 2-Oxoglutarate. L-Glutamate + NADP+ + H2O <=> 2-Oxoglutarate + Ammonia + NADPH + H+ (R00248, EC 1.4.1.13). Catalysed by glutamate synthase (NADPH) large chain: gltB (ABA45_03670), ABA45_09050; glutamate synthase (NADPH) small chain: ABA45_03675, gltD (ABA45_09045).
* L-Glutamine + 2-Oxoglutarate => L-Glutamate. 2 L-Glutamate + NADP+ <=> L-Glutamine + 2-Oxoglutarate + NADPH + H+ (R00114, EC 1.4.1.13). Catalysed by glutamate synthase (NADPH) large chain: gltB, ABA45_09050; glutamate synthase (NADPH) small chain: ABA45_03675, gltD.
* L-Glutamate => L-Glutamine. ATP + L-Glutamate + Ammonia <=> ADP + Orthophosphate + L-Glutamine (R00253, EC 6.3.1.2). Catalysed by glutamine synthetase: ABA45_01825, glnA (ABA45_03375), ABA45_15375.
* L-Glutamine => Ammonia + L-Glutamate. L-Glutamine + H2O <=> L-Glutamate + Ammonia (R00256, EC 6.3.5.5). Catalysed by carbamoyl-phosphate synthase large subunit: carB (ABA45_15850); carbamoyl-phosphate synthase small subunit: ABA45_15855.
* L-Glutamine => Carbamoyl phosphate. 2 ATP + L-Glutamine + HCO3- + H2O <=> 2 ADP + Orthophosphate + L-Glutamate + Carbamoyl phosphate (R00575, EC 6.3.5.5). Catalysed by carbamoyl-phosphate synthase large subunit: carB; carbamoyl-phosphate synthase small subunit: ABA45_15855.
* L-Glutamine => D-Glucosamine 6-phosphate. L-Glutamine + D-Fructose 6-phosphate <=> L-Glutamate + D-Glucosamine 6-phosphate (R00768, EC 2.6.1.16). Catalysed by glutamine---fructose-6-phosphate transaminase (isomerizing): ABA45_18045.
* L-Glutamine => 5-Phosphoribosylamine. 5-Phosphoribosylamine + Diphosphate + L-Glutamate <=> L-Glutamine + 5-Phospho-alpha-D-ribose 1-diphosphate + H2O (R01072, EC 2.4.2.14). Catalysed by amidophosphoribosyltransferase: ABA45_10040.
* (S)-1-Pyrroline-5-carboxylate <=> L-Glutamate. (S)-1-Pyrroline-5-carboxylate + NAD+ + 2 H2O <=> L-Glutamate + NADH + H+ (R00707, EC 1.2.1.88). Catalysed by RHH-type transcriptional regulator, proline utilization regulon repressor / proline dehydrogenase / delta 1-pyrroline-5-carboxylate dehydrogenase: ABA45_11550, ABA45_13735.
* (S)-1-Pyrroline-5-carboxylate <=> L-Glutamate. (S)-1-Pyrroline-5-carboxylate + NADP+ + 2 H2O <=> L-Glutamate + NADPH + H+ (R00708, EC 1.2.1.88). Catalysed by RHH-type transcriptional regulator, proline utilization regulon repressor / proline dehydrogenase / delta 1-pyrroline-5-carboxylate dehydrogenase: ABA45_11550, ABA45_13735.
* L-Alanine <=> Pyruvate. L-Alanine + 2-Oxoglutarate <=> Pyruvate + L-Glutamate (R00258, EC 2.6.1.2). Catalysed by alanine-synthesizing transaminase: ABA45_11205.
* Pyruvate => L-Alanine. L-Alanine + NAD+ + H2O <=> Pyruvate + Ammonia + NADH + H+ (R00396, EC 1.4.1.1). Catalysed by alanine dehydrogenase: ABA45_01400.
* L-Alanine => Pyruvate. L-Alanine + Glyoxylate <=> Pyruvate + Glycine (R00369, EC 2.6.1.44). Catalysed by alanine-glyoxylate transaminase / serine-glyoxylate transaminase / serine-pyruvate transaminase: ABA45_01720.
* L-Aspartate <=> Oxaloacetate. L-Aspartate + 2-Oxoglutarate <=> Oxaloacetate + L-Glutamate (R00355, EC 2.6.1.1). Catalysed by aspartate aminotransferase: ABA45_07220.
* L-Aspartate => Oxaloacetate. L-Aspartate + H2O + Oxygen <=> Oxaloacetate + Ammonia + Hydrogen peroxide (R00357, EC 1.4.3.16). Catalysed by L-aspartate oxidase: ABA45_12560.
* L-Asparagine => L-Aspartate. L-Asparagine + H2O <=> L-Aspartate + Ammonia (R00485, EC 3.5.1.1). Catalysed by L-asparaginase: ABA45_04410, ABA45_14155.
* L-Aspartate <=> L-Asparagine. ATP + L-Aspartate + L-Glutamine + H2O <=> AMP + Diphosphate + L-Asparagine + L-Glutamate (R00578, EC 6.3.5.4). Catalysed by asparagine synthase (glutamine-hydrolysing): ABA45_10390.
* L-Aspartate => N6-(1,2-Dicarboxyethyl)-AMP. GTP + IMP + L-Aspartate <=> GDP + Orthophosphate + N6-(1,2-Dicarboxyethyl)-AMP (R01135, EC 6.3.4.4). Catalysed by adenylosuccinate synthase: ABA45_12990.
* N6-(1,2-Dicarboxyethyl)-AMP => Fumarate. N6-(1,2-Dicarboxyethyl)-AMP <=> Fumarate + AMP (R01083, EC 4.3.2.2). Catalysed by adenylosuccinate lyase: ABA45_11175.
* L-Aspartate => N-Carbamoyl-L-aspartate. Carbamoyl phosphate + L-Aspartate <=> Orthophosphate + N-Carbamoyl-L-aspartate (R01397, EC 2.1.3.2). Catalysed by aspartate carbamoyltransferase catalytic subunit: pyrB (ABA45_17215).
* L-Aspartate => N-(L-Arginino)succinate. ATP + L-Citrulline + L-Aspartate <=> AMP + Diphosphate + N-(L-Arginino)succinate (R01954, EC 6.3.4.5). Catalysed by argininosuccinate synthase: ABA45_04905.
* N-(L-Arginino)succinate => Fumarate. N-(L-Arginino)succinate <=> Fumarate + L-Arginine (R01086, EC 4.3.2.1). Catalysed by argininosuccinate lyase: ABA45_02625.

Other genes on the map
* ABA45_01640: serine--glyoxylate aminotransferase [K28179; EC 2.6.1.35]

Modules complete in this genome
* GABA (gamma-Aminobutyrate) shunt (M00027)
